Tetrahydrofolate biosynthesis in Aquitalea aquatica

Class: Cofactor biosynthesis. Proteins placed by automatic annotation (unreviewed entries).

Sub-pathway: 7,8-dihydrofolate from 2-amino-4-hydroxy-6-hydroxymethyl-7,8-dihydropteridine diphosphate and 4-aminobenzoate
Step 1 of 2: dihydropteroate synthase (EC 2.5.1.15). Genes: folP (H2Z84_00785, A0A838XUV8)
  (7,8-dihydropterin-6-yl)methyl diphosphate + 4-aminobenzoate = 7,8-dihydropteroate + diphosphate [RHEA:19949]
Step 2 of 2: tetrahydrofolate synthase (EC 6.3.2.17); dihydrofolate synthase (EC 6.3.2.12). Genes: folC (H2Z84_09425, A0A838YCV4)
  (6S)-5,6,7,8-tetrahydrofolyl-(gamma-L-Glu)(n) + L-glutamate + ATP = (6S)-5,6,7,8-tetrahydrofolyl-(gamma-L-Glu)(n+1) + ADP + phosphate + H(+) [RHEA:10580]
  7,8-dihydropteroate + L-glutamate + ATP = 7,8-dihydrofolate + ADP + phosphate + H(+) [RHEA:23584]
  (6R)-5,10-methylenetetrahydrofolyl-(gamma-L-Glu)(n) + L-glutamate + ATP = (6R)-5,10-methylenetetrahydrofolyl-(gamma-L-Glu)(n+1) + ADP + phosphate + H(+) [RHEA:51912]
  10-formyltetrahydrofolyl-(gamma-L-Glu)(n) + L-glutamate + ATP = 10-formyltetrahydrofolyl-(gamma-L-Glu)(n+1) + ADP + phosphate + H(+) [RHEA:51904]

Sub-pathway: 5,6,7,8-tetrahydrofolate from 7,8-dihydrofolate
Step 1 of 1: dihydrofolate reductase (EC 1.5.1.3). Genes: H2Z84_10795 (A0A838Y4R5)
  (6S)-5,6,7,8-tetrahydrofolate + NADP(+) = 7,8-dihydrofolate + NADPH + H(+) [RHEA:15009]

Not placed at a step:
Other members. Genes: folK (H2Z84_19905, A0A838Y7I6)
